Organism: Glossina palpalis gambiensis. Proteins placed by automatic annotation (unreviewed entries).

Member: dihydropyrimidine dehydrogenase (NADP(+)) (EC 1.3.1.2). Genes: GPPI021960 (A0A1B0BMY1)
  5,6-dihydrouracil + NADP(+) = uracil + NADPH + H(+) [RHEA:18093]

Pathway: beta-alanine biosynthesis (amino-acid biosynthesis) in Glossina palpalis gambiensis.
